C5-Branched dibasic acid metabolism - Aureispira anguillae
KEGG pathway aup00660
Organism: Aureispira anguillae (Prokaryotes > Bacteria > Bacteroidota > Aureispira)
Derived from the reference map by orthology, which does not show that the pathway is active here.
Only part of this genome's gene assignments is listed here.
Class: Metabolism > Carbohydrate metabolism

[Isoleucine biosynthesis, pyruvate => 2-oxobutanoate (module M00535, partly present)]
1. Pyruvate => (R)-2-Methylmalate. Reaction R07399.
2. (R)-2-Methylmalate <=> 2-Methylmaleate. (R)-2-Methylmalate <=> 2-Methylmaleate + H2O (R03896, EC 4.2.1.35). Catalysed by 3-isopropylmalate/(R)-2-methylmalate dehydratase large subunit: AsAng_0042020; 3-isopropylmalate/(R)-2-methylmalate dehydratase small subunit: AsAng_0042010.
3. 2-Methylmaleate <=> D-erythro-3-Methylmalate. 2-Methylmaleate + H2O <=> D-erythro-3-Methylmalate (R03898, EC 4.2.1.35). Catalysed by 3-isopropylmalate/(R)-2-methylmalate dehydratase large subunit: AsAng_0042020; 3-isopropylmalate/(R)-2-methylmalate dehydratase small subunit: AsAng_0042010.
4. D-erythro-3-Methylmalate <=> 2-Oxobutanoate. 2-Oxobutanoate + CO2 + NADH + H+ <=> D-erythro-3-Methylmalate + NAD+ (R00994, EC 1.1.1.85). Catalysed by 3-isopropylmalate dehydrogenase: AsAng_0042000.

[Further reactions]
  Pyruvate => (S)-2-Acetolactate. (S)-2-Acetolactate + CO2 <=> 2 Pyruvate (R00226, EC 2.2.1.6). Catalysed by acetolactate synthase I/II/III large subunit: AsAng_0026520; acetolactate synthase I/III small subunit: AsAng_0026510.
  Itaconate <=> Itaconyl-CoA. ATP + Itaconate + CoA <=> ADP + Orthophosphate + Itaconyl-CoA (R02404, EC 6.2.1.5). Catalysed by succinyl-CoA synthetase alpha subunit: AsAng_0047860; succinyl-CoA synthetase beta subunit: AsAng_0059690.
